# beta-Lactam resistance - Microbacterium lushaniae
KEGG pathway mlz01501
Organism: Microbacterium lushaniae (Prokaryotes > Bacteria > Actinomycetota > Microbacterium)
Derived from the reference map by orthology, which does not show that the pathway is active here.
Class: Human Diseases > Drug resistance: antimicrobial

[Interactions and regulation (reference wiring, genes placed by orthology)]
  F6J85_16810 [penP] inhibits beta-Lactam antibiotics.
  beta-Lactam antibiotics inhibits F6J85_06705 [ftsI].

[Genes]
  F6J85_09300: glycoside hydrolase family 3 protein [K01207; EC 3.2.1.52]
  F6J85_16810: serine hydrolase [K17836; EC 3.5.2.6]
  F6J85_06705: penicillin-binding protein 2 [K03587; EC 3.4.16.4]
